# Nitrogen metabolism - Yokenella regensburgei
KEGG pathway yre00910
Organism: Yokenella regensburgei (Prokaryotes > Bacteria > Enterobacteria > Yokenella)
Projected from a reference pathway through KEGG orthologs, so not all of it need apply to this organism.
Class: Metabolism > Energy metabolism

The biological process of the nitrogen cycle is a complex interplay among different microorganisms catalyzing different reactions, where nitrogen is found in various oxidation states ranging from +5 in nitrate to -3 in ammonia. The core nitrogen cycle involves four reduction pathways and two oxidation pathways. Nitrogen fixation is the process of reducing atmospheric molecular nitrogen to ammonia, a biologically useful reduced form incorporated into amino acids and other vital compounds. The ability of fixing atmospheric nitrogen by the nitrogenase enzyme complex is present in restricted prokaryotes (diazotrophs). The other reduction pathways are assimilatory nitrate reduction and dissimilatory nitrate reduction both for conversion to ammonia, and denitrification. Denitrification is a respiration in which nitrate or nitrite is reduced as a terminal electron acceptor under low oxygen or anoxic conditions, producing gaseous nitrogen compounds (N2, NO and N2O) to the atmosphere. The two oxidation pathways are nitrification and anaerobic ammonium oxidation (anammox). Nitrification is the oxidation of ammonia (NH3) with oxygen into nitrite followed by the oxidation of nitrite into nitrate. The first step is performed by ammonia-oxidizing microorganisms (e.g., Nitrosomonas and Nitrosococcus) and the second step by nitrite-oxidizing microorganisms (e.g., Nitrobacter). Anammox is a biochemical process of oxidizing ammonium (NH4+) into dinitrogen gas (N2) using nitrite as an electron acceptor. It occurs in the anammoxosome, a membrane bound compartment inside the cytoplasm, of anammox bacteria (e.g., Planctomycetes).

## Dissimilatory nitrate reduction, nitrate => ammonia (module M00530, complete in this genome)
(1) Nitrate => Nitrite. Nitrite + Acceptor + H2O <=> Nitrate + Reduced acceptor (R00798, EC 1.7.99.-). Catalysed by nitrate reductase / nitrite oxidoreductase, alpha subunit: HEC60_05580, HEC60_07130; nitrate reductase / nitrite oxidoreductase, beta subunit: narH (HEC60_05575), narH (HEC60_07125); nitrate reductase gamma subunit: narI (HEC60_05565), narI (HEC60_07115). Alternatively: Nitrate + Hydroquinone <=> Nitrite + Quinone + H2O (R09497, EC 1.7.5.1). Catalysed by nitrate reductase / nitrite oxidoreductase, alpha subunit: HEC60_05580, HEC60_07130; nitrate reductase / nitrite oxidoreductase, beta subunit: narH; nitrate reductase gamma subunit: narI.
(2) Nitrite => Ammonia. Ammonia + 3 NAD+ + 2 H2O <=> Nitrite + 3 NADH + 3 H+ (R00787, EC 1.7.1.15). Catalysed by nitrite reductase (NADH) large subunit: HEC60_16315; nitrite reductase (NADH) small subunit: nirD (HEC60_16320).

## Further reactions
  Carbamoyl phosphate => Carbamate. ATP + Carbamate <=> ADP + Carbamoyl phosphate (R01395, EC 2.7.2.2). Catalysed by carbamate kinase: HEC60_12955, HEC60_14140, HEC60_20290, arcC (HEC60_20675).
  Ammonia => L-Glutamine. ATP + L-Glutamate + Ammonia <=> ADP + Orthophosphate + L-Glutamine (R00253, EC 6.3.1.2). Catalysed by glutamine synthetase: glnA (HEC60_18155).
  L-Glutamate <=> Ammonia. L-Glutamate + NADP+ + H2O <=> 2-Oxoglutarate + Ammonia + NADPH + H+ (R00248, EC 1.4.1.13, 1.4.1.4). Catalysed by glutamate dehydrogenase (NADP+): gdhA (HEC60_04110); glutamate synthase (NADPH) large chain: gltB (HEC60_15530); glutamate synthase (NADPH) small chain: HEC60_15535.
  L-Glutamine => L-Glutamate. 2 L-Glutamate + NADP+ <=> L-Glutamine + 2-Oxoglutarate + NADPH + H+ (R00114, EC 1.4.1.13). Catalysed by glutamate synthase (NADPH) large chain: gltB; glutamate synthase (NADPH) small chain: HEC60_15535.
  CO2 => HCO3-. HCO3- + H+ <=> CO2 + H2O (R10092, EC 4.2.1.1). Catalysed by carbonic anhydrase: cynT (HEC60_11265), can (HEC60_21825).
  HCO3- + Cyanate => Carbamate. Cyanate + H+ + HCO3- <=> CO2 + Carbamate (R03546, EC 4.2.1.104). Catalysed by cyanate lyase: cynS (HEC60_11270).
  Hydroxylamine => Ammonia. Ammonia + NAD+ + H2O <=> Hydroxylamine + NADH + H+ (R00143, EC 1.7.99.1). Catalysed by hydroxylamine reductase: hcp (HEC60_01535).

## Other genes on the map
  HEC60_05585: NarK family nitrate/nitrite MFS transporter [K02575]
  HEC60_07135: NarK family nitrate/nitrite MFS transporter [K02575]

## Compounds on the reference map, across all species
Oxygen; CO2; Ammonia; L-Glutamate; Formate; L-Glutamine; Nitrite; Carbamoyl phosphate; Hydroxylamine; Nitrate; HCO3-; Formamide; Nitric oxide; Nitrogen; Nitrile; Nitrous oxide; Cyanate; Carbamate; Hydrazine; Nitroalkane

## Modules complete in this genome
  Dissimilatory nitrate reduction, nitrate => ammonia (M00530)

## Related pathways
  Arginine biosynthesis; Alanine, aspartate and glutamate metabolism; Cyanoamino acid metabolism; Glyoxylate and dicarboxylate metabolism; Methane metabolism; Other carbon fixation pathways
